Kosakonia cowanii LgD2

Carbohydrate-active enzymes of this genome, by CAZy family (locus or protein name [GenBank protein]).
Taxonomy ID: 208223
Lineage: cellular organisms; Bacteria; Pseudomonadati; Pseudomonadota; Gammaproteobacteria; Enterobacterales; Enterobacteriaceae; Kosakonia
Glycoside Hydrolases (GH) in 72 proteins; GlycosylTransferases (GT) in 52 proteins; Polysaccharide Lyases (PL) in 4 proteins; Carbohydrate Esterases (CE) in 5 proteins; Auxiliary Activitys (AA) in 1 proteins; Carbohydrate-Binding Modules (CBM) in 12 proteins

GH1 (10): PZO50_07610 [WKW43813.1]; PZO50_00165 [WKW42452.1]; PZO50_08280 (AscB) [WKW43935.1]; PZO50_16020 (AscB) [WKW41140.1]; PZO50_17145 (AscB) [WKW41341.1]; PZO50_16025 [WKW41141.1]; PZO50_03745 [WKW43115.1]; PZO50_04055 [WKW43174.1]; PZO50_15900 [WKW41116.1]; PZO50_04570 [WKW43273.1]
GH2 (2): PZO50_17505 [WKW41409.1]; PZO50_03840 [WKW43131.1]
GH3 (3): PZO50_13205 [WKW40618.1]; PZO50_14450 (NagZ) [WKW40848.1]; PZO50_08330 (BglX) [WKW43943.1]
GH4 (3): PZO50_16880 [WKW41291.1]; PZO50_04400 [WKW43239.1]; PZO50_06355 [WKW43590.1]
GH8 (2): PZO50_00845 [WKW42575.1]; PZO50_00885 (BcsZ) [WKW42583.1]
GH13 (3): PZO50_17550 (TreC) [WKW41418.1]; PZO50_00605 [WKW42532.1]; PZO50_12005 (TreY) [WKW40389.1]
GH15 (2): PZO50_10720 [WKW44384.1]; PZO50_04560 [WKW43271.1]
GH18+CBM5 (1): PZO50_17925 [WKW41490.1]
GH18+CBM73 (1): PZO50_21395 [WKW42127.1]
GH20 (1): PZO50_16530 [WKW41232.1]
GH23 (5): PZO50_10875 [WKW44414.1]; PZO50_06220 (MltF) [WKW43564.1]; PZO50_03505 (MltC) [WKW44598.1]; PZO50_10325 (EmtA) [WKW44307.1]; PZO50_19705 (SltY) [WKW41817.1]
GH23+CBM50+CBM50 (1): PZO50_18735 (MltD) [WKW41640.1]
GH24 (9): PZO50_08605 [WKW43996.1]; PZO50_05415 [WKW44620.1]; PZO50_14180 [WKW40795.1]; PZO50_02905 [WKW42962.1]; PZO50_20385 [WKW44766.1]; PZO50_05790 [WKW43484.1]; PZO50_05115 [WKW44615.1]; PZO50_05945 [WKW43514.1]; PZO50_10405 [WKW44322.1]
GH31 (2): PZO50_15875 [WKW41111.1]; PZO50_00305 (YicI) [WKW42477.1]
GH32 (2): PZO50_10770 [WKW44394.1]; PZO50_04870 [WKW43324.1]
GH37 (2): PZO50_10340 [WKW44309.1]; PZO50_00955 [WKW42596.1]
GH42 (2): PZO50_11805 [WKW40350.1]; PZO50_08435 [WKW43963.1]
GH43 (1): PZO50_19210 [WKW41724.1]
GH53 (1): PZO50_08430 [WKW43962.1]
GH73 (1): PZO50_14595 (FlgJ) [WKW40876.1]
GH77 (1): PZO50_01405 (MalQ) [WKW42678.1]
GH88 (1): PZO50_03175 [WKW43012.1]
GH102 (1): PZO50_04180 (MltA) [WKW43197.1]
GH103 (1): PZO50_04650 (MltB) [WKW43288.1]
GH105 (2): PZO50_21270 [WKW42103.1]; PZO50_09890 [WKW44227.1]
GH154 (1): PZO50_03165 [WKW43010.1]
GH186 (2): PZO50_11735 [WKW44570.1]; PZO50_14780 (MdoG) [WKW40911.1]
GHnc (4): PZO50_00610 [WKW42533.1]; PZO50_17905 [WKW41486.1]; PZO50_00105 [WKW42440.1]; PZO50_14500 (YceG) [WKW40858.1]
GT1 (1): PZO50_14370 [WKW40832.1]
GT2 (10): PZO50_01160 (ArnC) [WKW42632.1]; PZO50_08800 (WcaA) [WKW44034.1]; PZO50_00825 (BcsA) [WKW42572.1]; PZO50_00495 [WKW42512.1]; PZO50_08945 [WKW44062.1]; PZO50_00875 (BcsA) [WKW42581.1]; PZO50_14775 (MdoH) [WKW40910.1]; PZO50_07515 [WKW43796.1]; PZO50_03870 [WKW43137.1]; PZO50_08820 (WcaE) [WKW44038.1]
GT2+GT2+GT4 (1): PZO50_09555 [WKW44168.1]
GT2+GT4 (1): PZO50_09550 [WKW44167.1]
GT4 (6): PZO50_00435 (WaaB) [WKW44794.1]; PZO50_08955 [WKW44064.1]; PZO50_08960 [WKW44065.1]; PZO50_08845 (WcaI) [WKW44043.1]; PZO50_08875 (WcaL) [WKW44048.1]; PZO50_00425 [WKW42499.1]
GT5 (1): PZO50_21230 (GlgA) [WKW42095.1]
GT8 (3): PZO50_00440 (WaaO) [WKW42501.1]; PZO50_18165 [WKW41536.1]; PZO50_00445 [WKW42502.1]
GT9 (4): PZO50_00475 (RfaF) [WKW42508.1]; PZO50_00420 (RfaQ) [WKW42498.1]; PZO50_00470 (RfaC) [WKW42507.1]; PZO50_00460 [WKW42505.1]
GT19 (1): PZO50_18885 (LpxB) [WKW41663.1]
GT20 (1): PZO50_09780 (OtsA) [WKW44207.1]
GT26 (1): PZO50_22185 (WecG) [WKW42265.1]
GT28 (1): PZO50_19310 (MurG) [WKW41743.1]
GT30 (1): PZO50_00415 (WaaA) [WKW42497.1]
GT35 (2): PZO50_01400 (MalP) [WKW42677.1]; PZO50_21225 (GlgP) [WKW42094.1]
GT51 (4): PZO50_06370 (PbpC) [WKW43593.1]; PZO50_19040 (MrcB) [WKW41693.1]; PZO50_01495 (MrcA) [WKW42696.1]; PZO50_02255 (MtgA) [WKW42838.1]
GT56 (1): PZO50_22195 [WKW42267.1]
GT73 (1): PZO50_00455 (WaaZ) [WKW42504.1]
GT83 (1): PZO50_01175 (ArnT) [WKW42635.1]
GT112 (1): PZO50_13115 [WKW40602.1]
GT119 (2): PZO50_19315 (FtsW) [WKW41744.1]; PZO50_16715 (MrdB) [WKW41261.1]
GT120 (1): PZO50_22190 (WzyE) [WKW42266.1]
GT121 (1): PZO50_00465 [WKW42506.1]
GTnc (4): PZO50_05435 [WKW43420.1]; PZO50_08810 (WcaC) [WKW44036.1]; PZO50_05135 [WKW43368.1]; PZO50_14145 [WKW40788.1]
PL2 (1): PZO50_17120 [WKW44734.1]
PL5 (1): PZO50_12235 [WKW40433.1]
PL9 (1): PZO50_22975 [WKW42399.1]
PL22 (1): PZO50_03990 [WKW43161.1]
CE4 (1): PZO50_18690 (PuuE) [WKW41632.1]
CE8 (2): PZO50_03320 [WKW43040.1]; PZO50_16190 [WKW41173.1]
CE9 (1): PZO50_16560 (NagA) [WKW41238.1]
CE11 (1): PZO50_19280 (LpxC) [WKW41737.1]
AA10+CBM5 (1): PZO50_17920 [WKW41489.1]
CBM34+GH13 (1): PZO50_17985 (MalZ) [WKW41502.1]
CBM48+GH13 (4): PZO50_21245 (GlgB) [WKW42098.1]; PZO50_21240 (GlgX) [WKW42097.1]; PZO50_12000 (TreZ) [WKW40388.1]; PZO50_12010 (GlgX) [WKW40390.1]
CBM50 (3): PZO50_03805 (ActS) [WKW43126.1]; PZO50_09990 (MepM) [WKW44247.1]; PZO50_04280 (NlpD) [WKW44604.1]